Lipoprotein biosynthesis (N-acyl transfer) in Actinocatenispora comari

Class: Protein modification. Proteins placed by automatic annotation (unreviewed entries).

Member: apolipoprotein N-acyltransferase (EC 2.3.1.269). Genes: lnt_2 (NUM_42420, A0A8J4EMP0)
  N-terminal S-1,2-diacyl-sn-glyceryl-L-cysteinyl-[lipoprotein] + a glycerophospholipid = N-acyl-S-1,2-diacyl-sn-glyceryl-L-cysteinyl-[lipoprotein] + a 2-acyl-sn-glycero-3-phospholipid + H(+) [RHEA:48228]
